Nitrate reduction (denitrification) in Pollutimonas nitritireducens

Class: Nitrogen metabolism. Proteins placed by automatic annotation (unreviewed entries).

Sub-pathway: dinitrogen from nitrate
Step 2 of 4: nitrite reductase (NO-forming) (EC 1.7.2.1). Genes: nirK (CR155_06925, A0A2N4UI62)
  nitric oxide + Fe(III)-[cytochrome c] + H2O = Fe(II)-[cytochrome c] + nitrite + 2 H(+) [RHEA:15233]
